Glycerophospholipid metabolism in Sporosarcina newyorkensis

Class: Membrane lipid metabolism. Proteins placed by automatic annotation (unreviewed entries).

Member: glycerol-3-phosphate dehydrogenase [NAD(P)(+)] (EC 1.1.1.94); glycerol-3-phosphate dehydrogenase (NAD(+)) (EC 1.1.1.8). Genes: gpsA (SAMN04244570_0498, A0A1T4XD66)
  sn-glycerol 3-phosphate + NAD(+) = dihydroxyacetone phosphate + NADH + H(+) [RHEA:11092]
  sn-glycerol 3-phosphate + NADP(+) = dihydroxyacetone phosphate + NADPH + H(+) [RHEA:11096]
Member: heptaprenylglyceryl phosphate synthase (EC 2.5.1.n9). Genes: pcrB (SAMN04244570_3488, A0A1T4YTS5)
  sn-glycerol 1-phosphate + all-trans-heptaprenyl diphosphate = 3-heptaprenyl-sn-glycero-1-phosphate + diphosphate [RHEA:33495]
